MapMan bin: Coenzyme metabolism > NAD/NADP biosynthesis > Preiss-Handler salvage pathway > nicotinamidase (NIC)
Species: Brassica napus
Database: MapMan bin assignment (PLAZA 5.0)
Identifier: 7.9.2.1
Parent bin: Coenzyme metabolism > NAD/NADP biosynthesis > Preiss-Handler salvage pathway

Genes assigned to this bin (5):
A02p41090 A03p62810 C02p60950 A09p57410 C08p40500
